RNA polymerase - Sphingobacterium spiritivorum
KEGG pathway sspi03020
Organism: Sphingobacterium spiritivorum (Prokaryotes > Bacteria > Bacteroidota > Sphingobacterium)
Projected from a reference pathway through KEGG orthologs, so not all of it need apply to this organism.
Class: Genetic Information Processing > Transcription

Genes:
  rpoB (I6J01_04390): DNA-directed RNA polymerase subunit beta [K03043; EC 2.7.7.6]
  rpoC (I6J01_04385): DNA-directed RNA polymerase subunit beta' [K03046; EC 2.7.7.6]
  I6J01_10580: DNA-directed RNA polymerase subunit alpha [K03040; EC 2.7.7.6]
